Organism: Thalassococcus halodurans. Proteins placed by automatic annotation (unreviewed entries).

Sub-pathway: pyridoxine 5'-phosphate from D-erythrose 4-phosphate
Step 4 of 5: 4-hydroxythreonine-4-phosphate dehydrogenase (EC 1.1.1.262). Genes: pdxA (SAMN04488045_1349, A0A1H5W8U7)
  4-(phosphooxy)-L-threonine + NAD(+) = 3-amino-2-oxopropyl phosphate + CO2 + NADH [RHEA:32275]
Step 5 of 5: pyridoxine 5'-phosphate synthase (EC 2.6.99.2). Genes: pdxJ (SAMN04488045_0976, A0A1H5UFZ1)
  3-amino-2-oxopropyl phosphate + 1-deoxy-D-xylulose 5-phosphate = pyridoxine 5'-phosphate + phosphate + 2 H2O + H(+) [RHEA:15265]

Pathway: pyridoxine 5'-phosphate biosynthesis (cofactor biosynthesis) in Thalassococcus halodurans.
